1-deoxy-D-xylulose 5-phosphate biosynthesis in Lutibacter agarilyticus

Class: Metabolic intermediate biosynthesis. Proteins placed by automatic annotation (unreviewed entries).

Sub-pathway: 1-deoxy-D-xylulose 5-phosphate from D-glyceraldehyde 3-phosphate and pyruvate
Step 1 of 1: 1-deoxy-D-xylulose-5-phosphate synthase (EC 2.2.1.7). Genes: dxs (SAMN06265371_102431, A0A238W4P8)
  D-glyceraldehyde 3-phosphate + pyruvate + H(+) = 1-deoxy-D-xylulose 5-phosphate + CO2 [RHEA:12605]
